16bestgem Saccharina japonica: N10-formyl-tetrahydrofolate biosynthesis
Organism: Saccharina japonica
8 reactions and 27 genes.

reaction | equation | compartment | EC | gene rule | PMID
5-formyltetrahydrofolate cyclo-ligase | a (6S)-5-formyltetrahydrofolate + ATP → a 5,10-methenyltetrahydrofolate + ADP + phosphate | cytosol | - | (SJ19600) or (SJ02064) | -
methenyltetrahydrofolate cyclohydrolase | a 5,10-methenyltetrahydrofolate + H2O ⇌ an N10-formyltetrahydrofolate + H+ | cytosol | - | (SJ07523) or (SJ10704) or (SJ11954) or (SJ12991) or (SJ11954 and SJ10799) or (SJ10799) or (SJ17385) | -
methylenetetrahydrofolate dehydrogenase (NADP+) | a 5,10-methylenetetrahydrofolate + NADP+ ⇌ a 5,10-methenyltetrahydrofolate + NADPH | cytosol | - | (SJ11954) or (SJ12991) or (SJ10799) or (SJ11954 and SJ10799) or (SJ07523) or (SJ10704) or (SJ17385) or (SJ02922) or (SJ02262) | -
5-Methyltetrahydrofolate:L-homocysteine S-methyltransferase | a 5-methyltetrahydrofolate + L-homocysteine → L-methionine + a tetrahydrofolate | cytosol | - | (SJ10794) or (SJ03226) | -
glycine synthase | glycine + a tetrahydrofolate + NAD+ ⇌ a 5,10-methylenetetrahydrofolate + ammonium + CO2 + NADH | cytosol | - | (SJ16350 and SJ16351) or (SJ08557) or (SJ06358) | -
5,10-Methylenetetrahydrofolate:glycine hydroxymethyltransferase | L-serine + a tetrahydrofolate ⇌ glycine + a 5,10-methylenetetrahydrofolate + H2O | cytosol | - | (SJ15530) or (SJ03668) or (SJ16628) | -
5,10-Methylenetetrahydrofolate:dUMP C-methyltransferase | a 5,10-methylenetetrahydrofolate + dUMP → dTMP + a 7,8-dihydrofolate | cytosol | - | (SJ20905 and SJ20906) or (SJ00320) or (SJ19413) or (SJ19601) or (SJ21357) | -
5,6,7,8-Tetrahydrofolate:NADP+ oxidoreductase | a 7,8-dihydrofolate + NADPH + H+ → a tetrahydrofolate + NADP+ | cytosol | - | (SJ02182) or (SJ17550) or (SJ19601) | -